A KEGG organism pathway
Organism: Candidatus Shikimatogenerans bostrichidophilus (Prokaryotes > Bacteria > Bacteroidota > Shikimatogenerans)
Derived from the reference map by orthology, which does not show that the pathway is active here.
Only part of this genome's gene assignments is listed here.

Genes
- dnaB (NHG07_01060): replicative DNA helicase [K02314; EC 5.6.2.3]
- dnaG (NHG07_01100): DNA primase [K02316; EC 2.7.7.101]
- dnaE (NHG07_00965): DNA polymerase III subunit alpha [K02337; EC 2.7.7.7]

This pathway is DNA replication - Candidatus Shikimatogenerans bostrichidophilus.
KEGG pathway sbos03030
Class: Genetic Information Processing > Replication and repair

A complex network of interacting proteins and enzymes is required for DNA replication. Generally, DNA replication follows a multistep enzymatic pathway. At the DNA replication fork, a DNA helicase (DnaB or MCM complex) precedes the DNA synthetic machinery and unwinds the duplex parental DNA in cooperation with the SSB or RPA. On the leading strand, replication occurs continuously in a 5 to 3 direction, whereas on the lagging strand, DNA replication occurs discontinuously by synthesis and joining of short Okazaki fragments. In prokaryotes, the leading strand replication apparatus consists of a DNA polymerase (pol III core), a sliding clamp (beta), and a clamp loader (gamma delta complex). The DNA primase (DnaG) is needed to form RNA primers. Normally, during replication of the lagging-strand DNA template, an RNA primer is removed either by an RNase H or by the 5 to 3 exonuclease activity of DNA pol I, and the DNA ligase joins the Okazaki fragments. In eukaryotes, three DNA polymerases (alpha, delta, and epsilon) have been identified. DNA primase forms a permanent complex with DNA polymerase alpha. PCNA and RFC function as a clamp and a clamp loader. FEN 1 and RNase H1 remove the RNA from the Okazaki fragments and DNA ligase I joins the DNA.
